Propanoate degradation in Nocardioides currus

Class: Organic acid metabolism. Proteins placed by automatic annotation (unreviewed entries).

Member: aconitate hydratase (EC 4.2.1.3). Genes: acnA (C7S10_18170, A0A2R7YTK8)
  citrate = D-threo-isocitrate [RHEA:10336]
Member: 3-isopropylmalate dehydratase (EC 4.2.1.33). Genes: leuC (C7S10_13530, A0A2R7YWH8)
  (2R,3S)-3-isopropylmalate = (2S)-2-isopropylmalate [RHEA:32287]
